Nitrate reduction (assimilation) in Dickeya parazeae Ech586

Class: Nitrogen metabolism. Proteins placed by automatic annotation (unreviewed entries).

Other members. Genes: Dd586_2703 (D2BRZ6)
